XMP biosynthesis via salvage pathway in Pseudomonas vancouverensis

Class: Purine metabolism. Proteins placed by automatic annotation (unreviewed entries).

Sub-pathway: XMP from xanthine
Step 1 of 1: xanthine phosphoribosyltransferase (EC 2.4.2.22). Genes: xpt (EIY72_06370, A0A1H2PGD5)
  XMP + diphosphate = xanthine + 5-phospho-alpha-D-ribose 1-diphosphate [RHEA:10800]
